A KEGG organism pathway
Organism: Methanoculleus chikugoensis (Prokaryotes > Archaea > Methanobacteriota > Methanoculleus)
The steps and any description are KEGG's general ones. This genome's genes are matched to them by orthology.
Only part of this genome's gene assignments is listed here.

Reaction sequence 1 (genes listed for only part of it)
Step 1: GTP => 2,5-Diamino-6-(5-phospho-D-ribosylamino)pyrimidin-4(3H)-one. Reaction R00425.
Step 2: 2,5-Diamino-6-(5-phospho-D-ribosylamino)pyrimidin-4(3H)-one => 2,5-Diamino-6-(5-phospho-D-ribitylamino)pyrimidin-4(3H)-one. 2,5-Diamino-6-(5-phospho-D-ribosylamino)pyrimidin-4(3H)-one + NADH + H+ <=> 2,5-Diamino-6-(5-phospho-D-ribitylamino)pyrimidin-4(3H)-one + NAD+ (R09375, EC 1.1.1.302). Catalysed by 2,5-diamino-6-(ribosylamino)-4(3H)-pyrimidinone 5'-phosphate reductase: MchiMG62_05740, ribD2 (MchiMG62_15920), MchiMG62_23370. Alternatively: 2,5-Diamino-6-(5-phospho-D-ribosylamino)pyrimidin-4(3H)-one + NADPH + H+ <=> 2,5-Diamino-6-(5-phospho-D-ribitylamino)pyrimidin-4(3H)-one + NADP+ (R09376, EC 1.1.1.302). Catalysed by 2,5-diamino-6-(ribosylamino)-4(3H)-pyrimidinone 5'-phosphate reductase: MchiMG62_05740, ribD2, MchiMG62_23370.
Step 3: 2,5-Diamino-6-(5-phospho-D-ribitylamino)pyrimidin-4(3H)-one => 5-Amino-6-(5'-phospho-D-ribitylamino)uracil. Reaction R09377.
Step 4: 5-Amino-6-(5'-phospho-D-ribitylamino)uracil => 5-Amino-6-(1-D-ribitylamino)uracil. Reaction R07280.
Step 5: New starting compound: D-Ribulose 5-phosphate => L-3,4-Dihydroxybutan-2-one 4-phosphate. D-Ribulose 5-phosphate <=> L-3,4-Dihydroxybutan-2-one 4-phosphate + Formate (R07281, EC 4.1.99.12). Catalysed by 3,4-dihydroxy 2-butanone 4-phosphate synthase: ribB (MchiMG62_00880).
Step 6: 5-Amino-6-(1-D-ribitylamino)uracil + L-3,4-Dihydroxybutan-2-one 4-phosphate => 6,7-Dimethyl-8-(D-ribityl)lumazine. 5-Amino-6-(1-D-ribitylamino)uracil + L-3,4-Dihydroxybutan-2-one 4-phosphate <=> 6,7-Dimethyl-8-(D-ribityl)lumazine + 2 H2O + Orthophosphate (R04457, EC 2.5.1.78). Catalysed by 6,7-dimethyl-8-ribityllumazine synthase: MchiMG62_02490.
Step 7: 6,7-Dimethyl-8-(D-ribityl)lumazine => Riboflavin. 2 6,7-Dimethyl-8-(D-ribityl)lumazine <=> Riboflavin + 5-Amino-6-(1-D-ribitylamino)uracil (R00066, EC 2.5.1.9). Catalysed by riboflavin synthase: MchiMG62_02480.
Step 8: Riboflavin => FMN. Reaction R00549.
Step 9: FMN => FAD. ATP + FMN <=> Diphosphate + FAD (R00161, EC 2.7.7.2). Catalysed by FAD synthetase: MchiMG62_00300.

Further reactions
Riboflavin => FMN. CTP + Riboflavin <=> CDP + FMN (R08574, EC 2.7.1.161). Catalysed by riboflavin kinase, archaea type: MchiMG62_00890.
Dimethylallyl phosphate + Reduced FMN => Prenylated FMNH2. Dimethylallyl phosphate + Reduced FMN <=> Prenylated FMNH2 + Orthophosphate (R11225, EC 2.5.1.129). Catalysed by flavin prenyltransferase: MchiMG62_24490.
Dimethylallyl diphosphate => Dimethylallyl phosphate. Dimethylallyl diphosphate + H2O <=> Dimethylallyl phosphate + Orthophosphate (R12896, EC 3.6.1.-). Catalysed by ADP-ribose diphosphatase: MchiMG62_25280.
Prenol => Dimethylallyl phosphate. Prenol + ATP <=> Dimethylallyl phosphate + ADP (R12897, EC 2.7.1.-). Catalysed by hydroxyethylthiazole kinase: thiM (MchiMG62_03890).

This pathway is Riboflavin metabolism - Methanoculleus chikugoensis.
KEGG pathway mchk00740
Class: Metabolism > Metabolism of cofactors and vitamins
